L-cysteine biosynthesis III (from L-homocysteine)

Organism: Dokdonia sp. MED134
Source: GCF_000152925Cyc (gene list; steps from MetaCyc) (computationally predicted pathway/genome database)

Identifier: HOMOCYSDEGR-PWY
Synonyms: L-homocysteine degradation
Pathway class: L-cysteine Biosynthesis; L-homocysteine Degradation
Part of: superpathway of L-methionine salvage and degradation; superpathway of L-cysteine biosynthesis (mammalian)
Linked pathways: L-serine -> L-serine biosynthesis I
Expected taxonomic range: Metazoa; Archaea; Bacteria

Steps:
1. L-homocysteine + L-serine <=> H2O + L-cystathionine (EC 4.2.1.22; CYSTATHIONINE-BETA-SYNTHASE-RXN)
2. L-cystathionine + H2O => L-cysteine + 2-oxobutanoate + ammonium (EC 4.4.1.1; RXN-15130)

Genes (2): MED134_RS14270, MED134_RS14570
